A KEGG organism pathway
Organism: Pseudanabaena sp. ABRG5-3 (Prokaryotes > Bacteria > Cyanobacteriota > Pseudanabaena)
Projected from a reference pathway through KEGG orthologs, so not all of it need apply to this organism.

Genes
  mfd (ABRG53_2553): transcription-repair coupling factor [K03723; EC 5.6.2.4]
  mfd (ABRG53_a045): transcriptional-repair coupling factor [K03723; EC 5.6.2.4]
  mfd (ABRG53_b057): transcription-repair coupling factor [K03723; EC 5.6.2.4]
  uvrA (ABRG53_3700): excinuclease ABC, A subunit [K03701]
  uvrB (ABRG53_1973): excinuclease ABC subunit B [K03702]
  uvrC (ABRG53_2638): excinuclease ABC, C subunit [K03703]
  pcrA (ABRG53_0498): ATP-dependent DNA helicase [K03657; EC 5.6.2.4]
  ABRG53_1930: UvrD/REP helicase domain protein [K03657; EC 5.6.2.4]
  ABRG53_1064: DNA polymerase I superfamily [K02335; EC 2.7.7.7]
  ligA (ABRG53_2969): NAD-dependent DNA ligase [K01972; EC 6.5.1.2]

The pathway described above: Nucleotide excision repair - Pseudanabaena sp. ABRG5-3
KEGG pathway pser03420
Class: Genetic Information Processing > Replication and repair
